# Styrene degradation - Pseudomonas cichorii
KEGG pathway pci00643
Organism: Pseudomonas cichorii (Prokaryotes > Bacteria > other Gammaproteobacteria > Pseudomonas)
Projected from a reference pathway through KEGG orthologs, so not all of it need apply to this organism.
Only part of this genome's gene assignments is listed here.
Class: Metabolism > Xenobiotics biodegradation and metabolism

Reactions:
  Homogentisate => 4-Maleylacetoacetate. Homogentisate + Oxygen <=> 4-Maleylacetoacetate (R02519, EC 1.13.11.5). Catalysed by homogentisate 1,2-dioxygenase: PCH70_32190.
  Acrylic acid => Propenoyl-CoA. Acetyl-CoA + Acrylic acid <=> Acetate + Propenoyl-CoA (R05509, EC 2.8.3.12). Catalysed by glutaconate CoA-transferase, subunit A: PCH70_41230; glutaconate CoA-transferase, subunit B: PCH70_41220.
  Phenylacetonitrile => Phenylacetic acid. Phenylacetonitrile + 2 H2O <=> Phenylacetic acid + Ammonia (R07855, EC 3.5.5.1). Catalysed by nitrilase: PCH70_14830, PCH70_24550.
